Reactions with no subsystem in Lachnospiraceae bacterium 2 1 58FAA
Subsystem of AGORA2 Lachnospiraceae bacterium 2 1 58FAA, a genome-scale metabolic model of Lachnospiraceae bacterium 2 1 58FAA, version 2.01. It holds 4 reactions and 1 gene.

1. R-6-Hydroxywarfarin Glucuronate beta-glucuronidase
   R-6-Hydroxywarfarin Glucuronate + H2O => R-6-Hydroxywarfarin + D-glucuronate + 2 H+  (cytoplasm)
   Genes: 658082.3.2458_56.peg

2. R-7-Hydroxy Warfarin Glucuronate beta-glucuronidase
   R-7-Hydroxy Warfarin Glucuronate + H2O => R-7-Hydroxywarfarin + D-glucuronate + 2 H+  (cytoplasm)
   Genes: 658082.3.2458_56.peg

3. R-8-Hydroxywarfarin Glucuronate beta-glucuronidase
   R-8-Hydroxywarfarin Glucuronate + H2O => R-8-Hydroxywarfarin + D-glucuronate + 2 H+  (cytoplasm)
   Genes: 658082.3.2458_56.peg

4. bio1
   0.0030965 10-Formyltetrahydrofolate + 0.0030965 2-Demethylmenaquinone 8 + 0.0030965 5-Methyltetrahydrofolate + 0.0030965 acyl carrier protein + 0.025011 Peptidoglycan polymer (n subunits) + 0.0030965 Adenosylcobalamin + 0.42793 L-alanine + 0.0030965 S-Adenosyl-L-methionine + 0.2467 L-arginine + 0.20083 L-asparagine + 0.20083 L-aspartate + 40.1102 ATP + 0.0030965 calcium(2+) + 0.0030965 Chloride + 0.010648 cardiolipin (tetraoctadecanoyl, n-C18:0) + 0.010648 cardiolipin (14-methyl-hexadecanoyl, anteiso-C17) + 0.010648 cardiolipin (15-methyl-hexadecanoyl, iso-C17) + 0.0030965 CoA + 0.0030965 Co2+ + 0.084104 CTP + 0.0030965 Cu2+ + 0.076147 L-cysteine + 0.018329 dATP + 0.013715 dCTP + 0.013715 dGTP + DNA replication + 0.018329 dTTP + 0.0030965 FAD + 0.0030965 Fe2+ + 0.0030965 Fe3+ + 0.21909 L-glutamine + 0.21909 L-glutamate + 0.50987 Glycine + 0.001806 glycerol teichoic acid (n=45), linked, unsubstituted + 0.001806 glycerol teichoic acid (n=45), linked, D-ala substituted + 0.001806 glycerol teichoic acid (n=45), linked, glucose substituted + 0.0030965 Reduced glutathione + 0.13541 GTP + 35.5403 H2O + 0.079264 L-histidine + 0.2418 L-isoleucine + 0.0030965 potassium + 0.37539 L-leucine + 0.28544 L-lysine + 0.1278 L-methionine + 0.0030965 magnesium + 0.0030965 Mn2+ + 0.0030965 Menaquinone 8 + 0.0030965 NAD+ + 0.0030965 NADP+ + 0.010648 phosphatidylethanolamine (dioctadecanoyl, n-C18:0) + 0.010648 Phosphatidylethanolamine (14-methyl-hexadecanoyl, anteiso-C17) + 0.010648 Phosphatidylethanolamine (15-methyl-hexadecanoyl, iso-C17) + 0.010648 Phosphatidylglycerol (dioctadecanoyl, n-C18:0) + 0.010648 Phosphatidylglycerol (14-methyl-hexadecanoyl, anteiso-C17) + 0.010648 Phosphatidylglycerol (15-methyl-hexadecanoyl, iso-C17) + 0.15452 L-phenylalanine + 0.0030965 Protoheme + 0.18435 L-proline + Protein biosynthesis + 0.0030965 Putrescine + 0.0030965 Pyridoxal 5-phosphate + 0.0030965 Ubiquinone-8 + 0.0030965 Riboflavin + RNA transcription + 0.17946 L-serine + 0.0030965 Siroheme + 0.0030965 sulfate + 0.0030965 Spermidine + 0.001885 minor teichoic acid (acetylgalactosamine glucose phosphate, n=30) + 0.0030965 5,6,7,8-Tetrahydrofolate + 0.0030965 Thiamine diphosphate + 0.21107 L-threonine + 0.047202 L-tryptophan + 0.12068 L-tyrosine + 0.025011 Undecaprenyl diphosphate + 0.090832 UTP + 0.35223 L-valine + 0.0030965 Zinc => 0.025011 Peptidoglycan polymer (n-1 subunits) + 40 ADP + 0.0030965 apoprotein + Produced biomass + 0.0030965 Cobinamide + 0.0030965 5,6-Dimethylbenzimidazole + 40 H+ + 39.9969 phosphate + 0.48461 Diphosphate  (cytoplasm)